Thiamine diphosphate biosynthesis in Demequina mangrovi

Class: Cofactor biosynthesis. Proteins placed by automatic annotation (unreviewed entries).

Sub-pathway: thiamine diphosphate from thiamine phosphate
Step 1 of 1: thiamine-phosphate kinase (EC 2.7.4.16). Genes: thiL (SAMN05421637_0685, A0A1H6V7T9)
  thiamine phosphate + ATP = thiamine diphosphate + ADP [RHEA:15913]
